Ether lipid biosynthesis in Gavia stellata

Class: Glycerolipid metabolism. Proteins placed by automatic annotation (unreviewed entries).

Member: alkylglycerone-phosphate synthase (EC 2.5.1.26). Genes: N328_01356 (A0A093FWL0)
  a long chain fatty alcohol + a 1-acylglycerone 3-phosphate = a 1-O-alkylglycerone 3-phosphate + a long-chain fatty acid + H(+) [RHEA:36171]
  1-hexadecanoylglycerone 3-phosphate + hexadecan-1-ol = 1-O-hexadecylglycerone 3-phosphate + hexadecanoate + H(+) [RHEA:40659]
  1-hexadecanoylglycerone 3-phosphate + a long-chain fatty acid = a 1-acylglycerone 3-phosphate + hexadecanoate [RHEA:40727]
